One subsystem of pAo (panAsp-GEM), a genome-scale metabolic model of Aspergillus oryzae: 48 reactions and 8 genes.

1. D-Glucose plasma membrane transport
   D-glucose [extracellular] -> D-glucose [cytoplasm]

2. MFS monosaccharide transporter
   alpha-D-glucose [extracellular] -> alpha-D-glucose [cytoplasm]
   Genes: cluster_1918 or cluster_2292 or cluster_7223

3. MFS monosaccharide transporter
   beta-D-glucose [extracellular] -> beta-D-glucose [cytoplasm]
   Genes: cluster_1918 or cluster_2292 or cluster_7223

4. MFS monosaccharide transporter
   D-galactose [extracellular] -> D-galactose [cytoplasm]
   Genes: cluster_1918 or cluster_2292 or cluster_7223

5. MFS monosaccharide transporter
   D-fructose [extracellular] -> D-fructose [cytoplasm]
   Genes: cluster_1918 or cluster_2292 or cluster_7223

6. MFS monosaccharide transporter
   D-mannose [extracellular] -> D-mannose [cytoplasm]
   Genes: cluster_1918 or cluster_2292 or cluster_7223

7. Maltase permease
   maltose [extracellular] -> maltose [cytoplasm]
   Genes: cluster_2373 or cluster_5761 or cluster_7115

8. Myo-inositol transporter
   myo-inositol [extracellular] -> myo-inositol [cytoplasm]
   Genes: cluster_2430 or cluster_7098

9. Melibiose plasma membrane transport
   melibiose [extracellular] -> melibiose [cytoplasm]

10. Trehalose plasma membrane transport
   alpha,alpha-trehalose [extracellular] <-> alpha,alpha-trehalose [cytoplasm]

11. Ribose plasma membrane transport
   D-ribose [extracellular] -> D-ribose [cytoplasm]

12. Mannitol plasma membrane transport
   D-mannitol [extracellular] <-> D-mannitol [cytoplasm]

13. Sorbitol plasma membrane transport
   D-sorbitol [extracellular] <-> D-sorbitol [cytoplasm]

14. N-acetylglucosamine plasma membrane transport
   N-acetyl-D-glucosamine [extracellular] -> N-acetyl-D-glucosamine [cytoplasm]

15. Sorbose plasma membrane transport
   L-sorbose [extracellular] -> L-sorbose [cytoplasm]

16. Arabinose plasma membrane transport
   D-arabinose [extracellular] -> D-arabinose [cytoplasm]

17. L-arabinose plasma membrane transport
   L-arabinose [extracellular] -> L-arabinose [cytoplasm]

18. Glycerol plasma membrane transport
   glycerol [extracellular] <-> glycerol [cytoplasm]

19. D-Ribulose plasma membrane transport
   D-ribulose [extracellular] -> D-ribulose [cytoplasm]

20. D-Xylose plasma membrane transport
   D-xylose [extracellular] -> D-xylose [cytoplasm]

21. D-Xylulose plasma membrane transport
   D-xylulose [extracellular] -> D-xylulose [cytoplasm]

22. L-Xylulose plasma membrane transport
   L-xylulose [extracellular] -> L-xylulose [cytoplasm]

23. D-Arabitol plasma membrane transport
   D-arabinitol [extracellular] <-> D-arabinitol [cytoplasm]

24. Xylitol plasma membrane transport
   xylitol [extracellular] <-> xylitol [cytoplasm]

25. Lactose plasma membrane transport
   lactose [extracellular] -> lactose [cytoplasm]

26. D-Gluconate plasma membrane transport
   D-gluconate [extracellular] <-> D-gluconate [cytoplasm]

27. Tartrate plasma membrane transport
   tartrate [extracellular] <-> tartrate [cytoplasm]

28. Propanoate plasma membrane transport
   propionate [extracellular] <-> propionate [cytoplasm]

29. L-Ribulose plasma membrane transport
   L-ribulose [extracellular] -> L-ribulose [cytoplasm]

30. Tagatose plasma membrane transport
   tagatose [extracellular] -> tagatose [cytoplasm]

31. D-Galactonate plasma membrane transport
   D-galactonate [extracellular] <-> D-galactonate [cytoplasm]

32. D-Glucono-1,5-lactone plasma membrane transport
   D-glucono-1,5-lactone [extracellular] <-> D-glucono-1,5-lactone [cytoplasm]

33. Galactitol plasma membrane transport
   galactitol [extracellular] <-> galactitol [cytoplasm]

34. FMN plasma membrane transport
   FMN [extracellular] <-> FMN [cytoplasm]

35. Riboflavin plasma membrane transport
   riboflavin [extracellular] <-> riboflavin [cytoplasm]

36. L-Dopa plasma membrane transport
   L-dopa [extracellular] <-> L-dopa [cytoplasm]

37. Dopaquinone plasma membrane transport
   L-dopaquinone [extracellular] <-> L-dopaquinone [cytoplasm]

38. D-Galacturonate plasma membrane transport
   D-galacturonate [extracellular] <-> D-galacturonate [cytoplasm]

39. Hydrogen peroxide plasma membrane transport
   hydrogen peroxide [extracellular] <-> hydrogen peroxide [cytoplasm]

40. 1,3-beta-D-Glucan plasma membrane transport
   1,3-beta-D-glucan [extracellular] <-> 1,3-beta-D-glucan [cytoplasm]

41. Chitobiose plasma membrane transport
   chitobiose [extracellular] -> chitobiose [cytoplasm]

42. Chitosan plasma membrane transport
   chitosan [extracellular] -> chitosan [cytoplasm]

43. Chitin plasma membrane transport
   chitin [extracellular] <-> chitin [cytoplasm]

44. Cellobiose plasma membrane transport
   cellobiose [extracellular] <-> cellobiose [cytoplasm]

45. Glycogen plasma membrane transport
   glycogen [extracellular] -> glycogen [cytoplasm]

46. Starch plasma membrane transport
   starch [extracellular] -> starch [cytoplasm]

47. Mannan plasma membrane transport
   mannans [extracellular] -> mannans [cytoplasm]

48. Xylan plasma membrane transport
   xylans [extracellular] -> xylans [cytoplasm]

Genes: cluster_1918, cluster_2292, cluster_7223, cluster_2373, cluster_5761, cluster_7115, cluster_2430, cluster_7098

Subsystem: Transport, plasma membrane (Carbohydrates)